L-leucine degradation in Bagarius yarrelli

Class: Amino-acid degradation. Proteins placed by automatic annotation (unreviewed entries).

Sub-pathway: (S)-3-hydroxy-3-methylglutaryl-CoA from 3-isovaleryl-CoA
Step 2 of 3: methylcrotonoyl-CoA carboxylase (EC 6.4.1.4). Genes: Baya_8722 (A0A556U7W4), Baya_9994 (A0A556U864)
  3-methylbut-2-enoyl-CoA + hydrogencarbonate + ATP = 3-methyl-(2E)-glutaconyl-CoA + ADP + phosphate + H(+) [RHEA:13589]
